Protein glycosylation in Brassica napus

Class: Protein modification. Proteins placed by automatic annotation (unreviewed entries).

Member: alpha-1,3-mannosyl-glycoprotein 2-beta-N-acetylglucosaminyltransferase (EC 2.4.1.101). Genes: BnaA06g40900D (GSBRNA2T00014666001, A0A078IU44), BnaCnng34230D (GSBRNA2T00025554001, A0A078J4X6)
  N(4)-(alpha-D-Man-(1->3)-[alpha-D-Man-(1->3)-[alpha-D-Man-(1->6)]-alpha-D-Man-(1->6)]-beta-D-Man-(1->4)-beta-D-GlcNAc-(1->4)-beta-D-GlcNAc)-L-asparaginyl-[protein] (N-glucan mannose isomer 5A1,2) + UDP-N-acetyl-alpha-D-glucosamine = N(4)-{beta-D-GlcNAc-(1->2)-alpha-D-Man-(1->3)-[alpha-D-Man-(1->3)-[alpha-D-Man-(1->6)]-alpha-D-Man-(1->6)]-beta-D-Man-(1->4)-beta-D-GlcNAc-(1->4)-beta-D-GlcNAc}-L-asparaginyl-[protein] + UDP + H(+) [RHEA:11456]
Member: alpha-1,6-mannosyl-glycoprotein 2-beta-N-acetylglucosaminyltransferase (EC 2.4.1.143). Genes: BnaC03g74310D (GSBRNA2T00004772001, A0A078ILX6)
  an N(4)-{beta-D-GlcNAc-(1->2)-alpha-D-Man-(1->3)-[alpha-D-Man-(1->6)]-beta-D-Man-(1->4)-beta-D-GlcNAc-(1->4)-beta-D-GlcNAc}-L-asparaginyl-[protein] + UDP-N-acetyl-alpha-D-glucosamine = N(4)-{beta-D-GlcNAc-(1->2)-alpha-D-Man-(1->3)-[beta-D-GlcNAc-(1->2)-alpha-D-Man-(1->6)]-beta-D-Man-(1->4)-beta-D-GlcNAc-(1->4)-beta-D-GlcNAc}-L-asparaginyl-[protein] + UDP + H(+) [RHEA:12941]
Member: UDP-N-acetylglucosamine--dolichyl-phosphate N-acetylglucosaminephosphotransferase (EC 2.7.8.15). Genes: BnaC04g01910D (GSBRNA2T00024263001, A0A078GEN7)
  a di-trans,poly-cis-dolichyl phosphate + UDP-N-acetyl-alpha-D-glucosamine = an N-acetyl-alpha-D-glucosaminyl-diphospho-di-trans,poly-cis-dolichol + UMP [RHEA:13289]
Member: dolichyl-phosphate beta-D-mannosyltransferase (EC 2.4.1.83). Genes: BnaA06g14480D (GSBRNA2T00043218001, A0A078GWK3), BnaC05g15880D (GSBRNA2T00047755001, A0A078H218), BnaC07g15310D (GSBRNA2T00050621001, A0A078H259)
  a di-trans,poly-cis-dolichyl phosphate + GDP-alpha-D-mannose = a di-trans,poly-cis-dolichyl beta-D-mannosyl phosphate + GDP [RHEA:21184]
Member: dolichyl-diphosphooligosaccharide--protein glycotransferase (EC 2.4.99.18). Genes: BnaC06g08000D (GSBRNA2T00085577001, A0A078FR08), BnaA05g18450D (GSBRNA2T00040224001, A0A078GP98), BnaC02g08920D (GSBRNA2T00074524001, A0A078HX07), BnaA02g04400D (GSBRNA2T00081093001, A0A078I261), BnaC09g38000D (GSBRNA2T00025419001, A0A078J4L3), BnaC09g37990D (GSBRNA2T00025420001, A0A078J6S8)
  a di-trans,poly-cis-dolichyl diphosphooligosaccharide + L-asparaginyl-[protein] = N(4)-(oligosaccharide-(1->4)-N-acetyl-beta-D-glucosaminyl-(1->4)-N-acetyl-beta-D-glucosaminyl)-L-asparaginyl-[protein] + a di-trans,poly-cis-dolichyl diphosphate + H(+) [RHEA:22980]
Member: GDP-Man:Man1GlcNAc2-PP-dolichol alpha-1,3-mannosyltransferase (EC 2.4.1.132); GDP-Man:Man2GlcNAc2-PP-dolichol alpha-1,6-mannosyltransferase (EC 2.4.1.257). Genes: BnaC03g70540D (GSBRNA2T00032520001, A0A078F800)
  a beta-D-Man-(1->4)-beta-D-GlcNAc-(1->4)-alpha-D-GlcNAc-diphospho-di-trans,poly-cis-dolichol + GDP-alpha-D-mannose = an alpha-D-Man-(1->3)-beta-D-Man-(1->4)-beta-D-GlcNAc-(1->4)-alpha-D-GlcNAc-diphospho-di-trans,poly-cis-dolichol + GDP + H(+) [RHEA:29515]
  an alpha-D-Man-(1->3)-beta-D-Man-(1->4)-beta-D-GlcNAc-(1->4)-alpha-D-GlcNAc-diphospho-di-trans,poly-cis-dolichol + GDP-alpha-D-mannose = an alpha-D-Man-(1->3)-[alpha-D-Man-(1->6)]-beta-D-Man-(1->4)-beta-D-GlcNAc-(1->4)-alpha-D-GlcNAc-diphospho-di-trans,poly-cis-dolichol + GDP + H(+) [RHEA:29519]
Member: GDP-Man:Man3GlcNAc2-PP-dolichol alpha-1,2-mannosyltransferase (EC 2.4.1.131). Genes: BnaA05g34510D (GSBRNA2T00011205001, A0A078IW97), BnaCnng27920D (GSBRNA2T00014959001, A0A078IZR4)
  an alpha-D-Man-(1->3)-[alpha-D-Man-(1->6)]-beta-D-Man-(1->4)-beta-D-GlcNAc-(1->4)-alpha-D-GlcNAc-diphospho-di-trans,poly-cis-dolichol + 2 GDP-alpha-D-mannose = an alpha-D-Man-(1->2)-alpha-D-Man-(1->2)-alpha-D-Man-(1->3)-[alpha-D-Man-(1->6)]-beta-D-Man-(1->4)-beta-D-GlcNAc-(1->4)-alpha-D-GlcNAc-diphospho-di-trans,poly-cis-dolichol + 2 GDP + 2 H(+) [RHEA:29523]
Member: ditrans,polycis-polyprenyl diphosphate synthase [(2E,6E)-farnesyl diphosphate specific] (EC 2.5.1.87). Genes: BnaA08g25150D (GSBRNA2T00015168001, A0A078G3F5), BnaC08g15070D (GSBRNA2T00047342001, A0A078H147)
  n isopentenyl diphosphate + (2E,6E)-farnesyl diphosphate = a di-trans,poly-cis-polyprenyl diphosphate + n diphosphate [RHEA:53008]
Other members. Genes: BnaCnng43870D (GSBRNA2T00041210001, A0A078C283), BnaA05g27510D (GSBRNA2T00000290001, A0A078F261), BnaA02g25880D (GSBRNA2T00030914001, A0A078F8J2), BnaC03g12910D (GSBRNA2T00060695001, A0A078FBT7), BnaA09g24550D (GSBRNA2T00061301001, A0A078FD05), BnaA03g46960D (GSBRNA2T00048992001, A0A078FDJ1), BnaA09g41000D (GSBRNA2T00049620001, A0A078FF35), BnaC04g12360D (GSBRNA2T00061225001, A0A078FG40), BnaC05g19620D (GSBRNA2T00084512001, A0A078FJV5), BnaA10g06690D (GSBRNA2T00079029001, A0A078FMS1), BnaA08g14250D (GSBRNA2T00078891001, A0A078FN25), BnaA06g34690D (GSBRNA2T00001865001, A0A078FSZ3), BnaA09g29530D (GSBRNA2T00090677001, A0A078FTF9), BnaA08g02510D (GSBRNA2T00091121001, A0A078FU67), BnaA09g07760D (GSBRNA2T00005679001, A0A078FZL2), BnaC07g12470D (GSBRNA2T00012738001, A0A078G237), BnaA01g33640D (GSBRNA2T00015319001, A0A078G8V5), BnaC04g49780D (GSBRNA2T00022068001, A0A078GAI5), BnaC09g32770D (GSBRNA2T00033384001, A0A078GHF8), BnaA05g14570D (GSBRNA2T00033310001, A0A078GKD9), BnaA07g09590D (GSBRNA2T00033243001, A0A078GMI4), BnaC09g09050D (GSBRNA2T00035711001, A0A078GQ40), BnaA06g25770D (GSBRNA2T00042075001, A0A078GRR4), BnaC07g12790D (GSBRNA2T00040332001, A0A078GSE0), BnaC06g02690D (GSBRNA2T00039044001, A0A078GTX6), BnaC01g40190D (GSBRNA2T00044511001, A0A078GY04), BnaAnng04160D (GSBRNA2T00045939001, A0A078GYS2), BnaC07g16630D (GSBRNA2T00046179001, A0A078H1S8), BnaA02g07470D (GSBRNA2T00052728001, A0A078H219), BnaA10g13290D (GSBRNA2T00047858001, A0A078H246), BnaC04g24510D (GSBRNA2T00047002001, A0A078H291), BnaA02g07460D (GSBRNA2T00052727001, A0A078H5F7), BnaC08g02710D (GSBRNA2T00052961001, A0A078H5U6), BnaA02g07450D (GSBRNA2T00052725001, A0A078H760), BnaA01g32830D (GSBRNA2T00057536001, A0A078HB08), BnaA06g11370D (GSBRNA2T00058011001, A0A078HBJ8), BnaA04g15310D (GSBRNA2T00058282001, A0A078HC26), BnaC09g29640D (GSBRNA2T00059018001, A0A078HCV9), BnaA05g16320D (GSBRNA2T00058616001, A0A078HDS1), BnaC07g21050D (GSBRNA2T00060208001, A0A078HEQ5), BnaA06g17040D (GSBRNA2T00063058001, A0A078HHQ9), BnaC03g26600D (GSBRNA2T00066195001, A0A078HL12), BnaC08g20100D (GSBRNA2T00066665001, A0A078HMJ4), BnaA07g09130D (GSBRNA2T00069458001, A0A078HR15), BnaA07g09340D (GSBRNA2T00069429001, A0A078HRD4), BnaC05g12910D (GSBRNA2T00068926001, A0A078HRX9), BnaA08g06950D (GSBRNA2T00073598001, A0A078HT66), BnaA08g03510D (GSBRNA2T00073790001, A0A078HVU4), BnaA01g25740D (GSBRNA2T00074435001, A0A078HWT7), BnaC05g28880D (GSBRNA2T00075821001, A0A078I0A7), BnaC06g01650D (GSBRNA2T00076346001, A0A078I2F1), BnaA07g31750D (GSBRNA2T00081905001, A0A078I3G3), BnaA07g12390D (GSBRNA2T00081691001, A0A078I5R2), BnaA03g48330D (GSBRNA2T00085976001, A0A078I703), BnaA07g03640D (GSBRNA2T00083417001, A0A078I8L9), BnaA08g20140D (GSBRNA2T00083964001, A0A078I979), BnaA10g03200D (GSBRNA2T00086280001, A0A078IAD8), BnaA08g20120D (GSBRNA2T00083967001, A0A078IAY8), BnaC04g05050D (GSBRNA2T00089111001, A0A078IE24), BnaA05g10880D (GSBRNA2T00089136001, A0A078IE42), BnaA09g08770D (GSBRNA2T00087521001, A0A078IE65), BnaCnng18130D (GSBRNA2T00093826001, A0A078IFX2), BnaA02g16890D (GSBRNA2T00092351001, A0A078IGL7), BnaA02g10300D (GSBRNA2T00092518001, A0A078IGM6), BnaC05g03190D (GSBRNA2T00093193001, A0A078IHS4), BnaA06g03030D (GSBRNA2T00098080001, A0A078IJ30), BnaA10g29560D (GSBRNA2T00004950001, A0A078IQE7), BnaC08g20240D (GSBRNA2T00005228001, A0A078IQP4), BnaA04g27900D (GSBRNA2T00007058001, A0A078IRE9), BnaA10g29570D (GSBRNA2T00004951001, A0A078ISV8), BnaA02g34720D (GSBRNA2T00004999001, A0A078ISY7), BnaCnng29350D (GSBRNA2T00017392001, A0A078IW45), BnaC03g74550D (GSBRNA2T00013946001, A0A078IWJ9), BnaCnng29360D (GSBRNA2T00017393001, A0A078IZ93), BnaC05g51320D (GSBRNA2T00014753001, A0A078IZG7), BnaA03g58520D (GSBRNA2T00023648001, A0A078J090), BnaC08g49080D (GSBRNA2T00025331001, A0A078J0V3), BnaC09g53750D (GSBRNA2T00037805001, A0A078J855), BnaAnng17780D (GSBRNA2T00034485001, A0A078J8T0), BnaC09g53770D (GSBRNA2T00037810001, A0A078JBB4), BnaCnng43920D (GSBRNA2T00041246001, A0A078JCY1), BnaC09g53740D (GSBRNA2T00037804001, A0A078JE79), BnaC03g64370D (GSBRNA2T00045647001, A0A078JFW0), BnaCnng54730D (GSBRNA2T00062859001, A0A078JKS6), BnaC02g47730D (GSBRNA2T00055483001, A0A078JLG2), BnaCnng56890D (GSBRNA2T00067651001, A0A078JM60), BnaAnng28870D (GSBRNA2T00081461001, A0A078JN51)
